L-cysteine biosynthesis in Candidatus Rhodobacter oscarellae

Class: Amino-acid biosynthesis. Proteins placed by automatic annotation (unreviewed entries).

Sub-pathway: L-cysteine from L-serine
Step 1 of 2: serine O-acetyltransferase (EC 2.3.1.30). Genes: AIOL_001546 (A0A0J9E1M1)
  L-serine + acetyl-CoA = O-acetyl-L-serine + CoA [RHEA:24560]
